Pathway: Pyrimidine metabolism - Leadbettera azotonutricia
KEGG pathway taz00240
Organism: Leadbettera azotonutricia (Prokaryotes > Bacteria > Spirochaetota > Leadbettera)
Projected from a reference pathway through KEGG orthologs, so not all of it need apply to this organism.
Class: Metabolism > Nucleotide metabolism

[Pyrimidine ribonucleotide biosynthesis, UMP => UDP/UTP,CDP/CTP (module M00052, complete in this genome)]
1. UMP <=> UDP. ATP + UMP <=> ADP + UDP (R00158, EC 2.7.4.22). Catalysed by uridylate kinase: TREAZ_0774.
2. UDP <=> UTP. ATP + UDP <=> ADP + UTP (R00156, EC 2.7.4.6). Catalysed by nucleoside-diphosphate kinase: TREAZ_2194.
3. UTP => CTP. ATP + UTP + Ammonia <=> ADP + Orthophosphate + CTP (R00571, EC 6.3.4.2). Catalysed by CTP synthase: pyrG (TREAZ_1875). Alternatively: ATP + UTP + L-Glutamine + H2O <=> ADP + Orthophosphate + CTP + L-Glutamate (R00573, EC 6.3.4.2). Catalysed by CTP synthase: pyrG.
4. CTP <=> CDP. ATP + CDP <=> ADP + CTP (R00570, EC 2.7.4.6). Catalysed by nucleoside-diphosphate kinase: TREAZ_2194.

[Pyrimidine deoxyribonucleotide biosynthesis, UDP => dTTP (module M00938, partly present)]
1. UDP => dUDP. dUDP + Thioredoxin disulfide + H2O <=> Thioredoxin + UDP (R02018, EC 1.17.4.1). Catalysed by ribonucleoside-diphosphate reductase alpha chain: TREAZ_1519.
2. dUDP <=> dUTP. ATP + dUDP <=> ADP + dUTP (R02331, EC 2.7.4.6). Catalysed by nucleoside-diphosphate kinase: TREAZ_2194.
3. dUTP => dUMP. dUTP + H2O <=> dUMP + Diphosphate (R02100, EC 3.6.1.23). Catalysed by dUTP diphosphatase: TREAZ_0540.
4. dUMP => dTMP. dUMP + 5,10-Methylenetetrahydrofolate <=> Dihydrofolate + dTMP (R02101, EC 2.1.1.45). Catalysed by thymidylate synthase: thyA (TREAZ_2832). Alternatively: 5,10-Methylenetetrahydrofolate + dUMP + NADPH + H+ <=> Tetrahydrofolate + dTMP + NADP+ (R06613, EC 2.1.1.148). Catalysed by thymidylate synthase (FAD): thyX (TREAZ_1782).
5. dTMP => dTDP. ATP + dTMP <=> ADP + dTDP (R02094, EC 2.7.4.9). Catalysed by dTMP kinase: tmk (TREAZ_0555).
6. dTDP <=> dTTP. ATP + dTDP <=> ADP + dTTP (R02093, EC 2.7.4.6). Catalysed by nucleoside-diphosphate kinase: TREAZ_2194.

[De novo pyrimidine biosynthesis, glutamine (+ PRPP) => UMP (module M00051, partly present)]
1. L-Glutamine => Carbamoyl phosphate. Reaction R00575. No gene is listed for this step.
2. Carbamoyl phosphate => N-Carbamoyl-L-aspartate. Carbamoyl phosphate + L-Aspartate <=> Orthophosphate + N-Carbamoyl-L-aspartate (R01397, EC 2.1.3.2). Catalysed by aspartate carbamoyltransferase catalytic subunit: pyrB (TREAZ_2116); aspartate carbamoyltransferase regulatory subunit: TREAZ_2117.
3. N-Carbamoyl-L-aspartate <=> (S)-Dihydroorotate. (S)-Dihydroorotate + H2O <=> N-Carbamoyl-L-aspartate (R01993, EC 3.5.2.3). Catalysed by dihydroorotase: TREAZ_2118.
4. (S)-Dihydroorotate <=> Orotate. (S)-Dihydroorotate + NAD+ <=> Orotate + H+ + NADH (R01869, EC 1.3.1.14). Catalysed by dihydroorotate dehydrogenase electron transfer subunit: TREAZ_2124; dihydroorotate dehydrogenase (NAD+) catalytic subunit: TREAZ_2125.
5. Orotate + 5-Phospho-alpha-D-ribose 1-diphosphate <=> Orotidine 5'-phosphate. Orotidine 5'-phosphate + Diphosphate <=> Orotate + 5-Phospho-alpha-D-ribose 1-diphosphate (R01870, EC 2.4.2.10). Catalysed by orotate phosphoribosyltransferase: pyrE (TREAZ_2126).
6. Orotidine 5'-phosphate => UMP. Orotidine 5'-phosphate <=> UMP + CO2 (R00965, EC 4.1.1.23). Catalysed by orotidine-5'-phosphate decarboxylase: pyrF (TREAZ_2121).

[Deoxyribonucleotide biosynthesis, ADP/GDP/CDP/UDP => dATP/dGTP/dCTP/dUTP (module M00053, partly present)]
1. ADP => dADP. dADP + Thioredoxin disulfide + H2O <=> Thioredoxin + ADP (R02017, EC 1.17.4.1). Catalysed by ribonucleoside-diphosphate reductase alpha chain: TREAZ_1519.
2. dADP => dATP. ATP + dADP <=> ADP + dATP (R01137, EC 2.7.4.6). Catalysed by nucleoside-diphosphate kinase: TREAZ_2194.
3. New starting compound: GDP => dGDP. dGDP + Thioredoxin disulfide + H2O <=> GDP + Thioredoxin (R02019, EC 1.17.4.1). Catalysed by ribonucleoside-diphosphate reductase alpha chain: TREAZ_1519.
4. dGDP => dGTP. ATP + dGDP <=> ADP + dGTP (R01857, EC 2.7.4.6). Catalysed by nucleoside-diphosphate kinase: TREAZ_2194.
5. New starting compound: CDP => dCDP. dCDP + Thioredoxin disulfide + H2O <=> Thioredoxin + CDP (R02024, EC 1.17.4.1). Catalysed by ribonucleoside-diphosphate reductase alpha chain: TREAZ_1519.
6. dCDP <=> dCTP. ATP + dCDP <=> ADP + dCTP (R02326, EC 2.7.4.6). Catalysed by nucleoside-diphosphate kinase: TREAZ_2194.
7. New starting compound: UDP => dUDP. Reaction R02018 (TREAZ_1519), as in step 1 of module M00938.
8. dUDP <=> dUTP. Reaction R02331 (TREAZ_2194), as in step 2 of module M00938.

[Further reactions]
Uracil <=> 5,6-Dihydrouracil. 5,6-Dihydrouracil + NAD+ <=> Uracil + NADH + H+ (R00977, EC 1.3.1.1). Catalysed by dihydropyrimidine dehydrogenase (NAD+) subunit PreA: TREAZ_2798.
Thymine <=> (R)-5,6-Dihydrothymine. (R)-5,6-Dihydrothymine + NAD+ <=> Thymine + NADH + H+ (R11026, EC 1.3.1.1). Catalysed by dihydropyrimidine dehydrogenase (NAD+) subunit PreA: TREAZ_2798.
Uracil => UMP. UMP + Diphosphate <=> Uracil + 5-Phospho-alpha-D-ribose 1-diphosphate (R00966, EC 2.4.2.9). Catalysed by uracil phosphoribosyltransferase: TREAZ_0578.
UMP => Uridine. UMP + H2O <=> Uridine + Orthophosphate (R00963, EC 3.1.3.5). Catalysed by 5'-nucleotidase: TREAZ_3022; 5'/3'-nucleotidase: surE (TREAZ_0454); 5'-nucleotidase / UDP-sugar diphosphatase: TREAZ_3585.
Uridine => UMP. ATP + Uridine <=> ADP + UMP (R00964, EC 2.7.1.48). Catalysed by uridine kinase: TREAZ_0886.
Uridine => UMP. UTP + Uridine <=> UDP + UMP (R00967). Catalysed by uridine kinase: TREAZ_0886.
Uridine => UMP. GTP + Uridine <=> GDP + UMP (R00968, EC 2.7.1.48). Catalysed by uridine kinase: TREAZ_0886.
Uridine => UMP. ITP + Uridine <=> IDP + UMP (R00970). Catalysed by uridine kinase: TREAZ_0886.
Uridine <=> Uracil. Uridine + Orthophosphate <=> Uracil + alpha-D-Ribose 1-phosphate (R01876, EC 2.4.2.2). Catalysed by pyrimidine-nucleoside phosphorylase: TREAZ_1211.
Uridine => UMP. dGTP + Uridine <=> dGDP + UMP (R01880). Catalysed by uridine kinase: TREAZ_0886.
Uridine => UMP. dTTP + Uridine <=> dTDP + UMP (R02097). Catalysed by uridine kinase: TREAZ_0886.
Uridine => UMP. dCTP + Uridine <=> dCDP + UMP (R02327). Catalysed by uridine kinase: TREAZ_0886.
Uridine => UMP. dUTP + Uridine <=> dUDP + UMP (R02332). Catalysed by uridine kinase: TREAZ_0886.
dUMP => dUDP. ATP + dUMP <=> ADP + dUDP (R02098, EC 2.7.4.9). Catalysed by dTMP kinase: tmk.
dUMP => Deoxyuridine. dUMP + H2O <=> Deoxyuridine + Orthophosphate (R02102, EC 3.1.3.5). Catalysed by 5'-nucleotidase: TREAZ_3022; 5'/3'-nucleotidase: surE; 5'-nucleotidase / UDP-sugar diphosphatase: TREAZ_3585.
Deoxyuridine <=> Uracil. Deoxyuridine + Orthophosphate <=> Uracil + 2-Deoxy-D-ribose 1-phosphate (R02484, EC 2.4.2.2). Catalysed by pyrimidine-nucleoside phosphorylase: TREAZ_1211.
dTMP => Thymidine. dTMP + H2O <=> Thymidine + Orthophosphate (R01569, EC 3.1.3.5). Catalysed by 5'-nucleotidase: TREAZ_3022; 5'/3'-nucleotidase: surE; 5'-nucleotidase / UDP-sugar diphosphatase: TREAZ_3585.
Thymidine <=> Thymine + 2-Deoxy-D-ribose 1-phosphate. Thymidine + Orthophosphate <=> Thymine + 2-Deoxy-D-ribose 1-phosphate (R01570, EC 2.4.2.2). Catalysed by pyrimidine-nucleoside phosphorylase: TREAZ_1211.
dTTP => dTMP. dTTP + H2O <=> dTMP + Diphosphate (R11323, EC 3.6.1.-). Catalysed by nucleoside triphosphate pyrophosphatase: maf (TREAZ_0616).
UTP => UMP. UTP + H2O <=> UMP + Diphosphate (R00662, EC 3.6.1.-). Catalysed by nucleoside triphosphate pyrophosphatase: maf.
UTP => dUTP. UTP + Formate <=> dUTP + CO2 + H2O (R11635, EC 1.1.98.6). Catalysed by ribonucleoside-triphosphate reductase (formate): nrdD (TREAZ_0747).
CTP => CMP. CTP + H2O <=> CMP + Diphosphate (R00515, EC 3.6.1.-). Catalysed by nucleoside triphosphate pyrophosphatase: maf.
Cytosine <=> Cytidine. Cytidine + Orthophosphate <=> Cytosine + alpha-D-Ribose 1-phosphate (R02296, EC 2.4.2.2). Catalysed by pyrimidine-nucleoside phosphorylase: TREAZ_1211.
Cytidine => CMP. ATP + Cytidine <=> ADP + CMP (R00513, EC 2.7.1.48). Catalysed by uridine kinase: TREAZ_0886.
CMP => Cytidine. CMP + H2O <=> Cytidine + Orthophosphate (R00511, EC 3.1.3.5). Catalysed by 5'-nucleotidase: TREAZ_3022; 5'/3'-nucleotidase: surE; 5'-nucleotidase / UDP-sugar diphosphatase: TREAZ_3585.
Cytidine => CMP. UTP + Cytidine <=> UDP + CMP (R00516). Catalysed by uridine kinase: TREAZ_0886.
CMP <=> CDP. ATP + CMP <=> ADP + CDP (R00512, EC 2.7.4.25). Catalysed by CMP/dCMP kinase: TREAZ_0699.
dCMP => dUMP. dCMP + H2O <=> dUMP + Ammonia (R01663, EC 3.5.4.12). Catalysed by dCMP deaminase: TREAZ_0951.
dCMP => Deoxycytidine. dCMP + H2O <=> Deoxycytidine + Orthophosphate (R01664, EC 3.1.3.5). Catalysed by 5'-nucleotidase: TREAZ_3022; 5'/3'-nucleotidase: surE; 5'-nucleotidase / UDP-sugar diphosphatase: TREAZ_3585.
dCMP <=> dCDP. ATP + dCMP <=> ADP + dCDP (R01665, EC 2.7.4.25). Catalysed by CMP/dCMP kinase: TREAZ_0699.
2'-Deoxy-5-hydroxymethylcytidine-5'-diphosphate => 2'-Deoxy-5-hydroxymethylcytidine-5'-triphosphate. 2'-Deoxy-5-hydroxymethylcytidine-5'-diphosphate + ATP <=> 2'-Deoxy-5-hydroxymethylcytidine-5'-triphosphate + ADP (R00139, EC 2.7.4.6). Catalysed by nucleoside-diphosphate kinase: TREAZ_2194.
Deoxycytidine => Deoxyuridine. Deoxycytidine + H2O <=> Deoxyuridine + Ammonia (R02485, EC 3.5.4.5). Catalysed by cytidine deaminase: cdd (TREAZ_0854).
Cytidine => CMP. GTP + Cytidine <=> GDP + CMP (R00517, EC 2.7.1.48). Catalysed by uridine kinase: TREAZ_0886.
Cytidine => CMP. dATP + Cytidine <=> dADP + CMP (R01548). Catalysed by uridine kinase: TREAZ_0886.
Cytidine => Uridine. Cytidine + H2O <=> Uridine + Ammonia (R01878, EC 3.5.4.5). Catalysed by cytidine deaminase: cdd.
Cytidine => CMP. dGTP + Cytidine <=> dGDP + CMP (R02091). Catalysed by uridine kinase: TREAZ_0886.
Cytidine => CMP. dCTP + Cytidine <=> dCDP + CMP (R02371). Catalysed by uridine kinase: TREAZ_0886.
Cytidine => CMP. dUTP + Cytidine <=> dUDP + CMP (R02372). Catalysed by uridine kinase: TREAZ_0886.
CTP => dCTP. CTP + Formate <=> dCTP + CO2 + H2O (R11636, EC 1.1.98.6). Catalysed by ribonucleoside-triphosphate reductase (formate): nrdD.
2',3'-Cyclic UMP => 3'-UMP. 2',3'-Cyclic UMP + H2O <=> 3'-UMP (R03538, EC 3.1.4.16). Catalysed by 2',3'-cyclic-nucleotide 2'-phosphodiesterase: TREAZ_2454.
3'-UMP => Uridine. 3'-UMP + H2O <=> Uridine + Orthophosphate (R01877, EC 3.1.3.6). Catalysed by 5'/3'-nucleotidase: surE.
2',3'-Cyclic CMP => 3'-CMP. 2',3'-Cyclic CMP + H2O <=> 3'-CMP (R03929, EC 3.1.4.16). Catalysed by 2',3'-cyclic-nucleotide 2'-phosphodiesterase: TREAZ_2454.
3'-CMP => Cytidine. 3'-CMP + H2O <=> Cytidine + Orthophosphate (R02370, EC 3.1.3.6). Catalysed by 5'/3'-nucleotidase: surE.

[Compounds on the reference map, across all species]
UDP; DNA; RNA; CMP; CTP; L-Glutamine; UTP; Urea; beta-Alanine; UMP; Uracil; CDP; 5-Phospho-alpha-D-ribose 1-diphosphate; Carbamoyl phosphate; Thymine; Thymidine; 3-Oxopropanoate; dCMP; Orotate; Uridine; (S)-Dihydroorotate; dTDP; dTMP; dUMP; Cytosine; Malonate; 5,6-Dihydrouracil; N-Carbamoyl-L-aspartate; dCTP; dTTP; dUTP; Cytidine; Deoxyuridine; 2-Deoxy-D-ribose 1-phosphate; dCDP; Barbiturate; Deoxycytidine; 3',5'-Cyclic CMP; 3-Hydroxypropanoate; Orotidine 5'-phosphate; Pseudouridine 5'-phosphate; (R)-3-Amino-2-methylpropanoate; dUDP; 3'-UMP; Carbamate; Pseudouridine; Methylmalonate; 2',3'-Cyclic CMP; 2',3'-Cyclic UMP; 5-Methylcytosine; 3-Ureidopropionate; 5-Hydroxymethyldeoxycytidylate; 5-Methylbarbiturate; 3'-CMP; P1,P4-Bis(5'-uridyl) tetraphosphate; 2'-Deoxy-5-hydroxymethylcytidine-5'-diphosphate; 2'-Deoxy-5-hydroxymethylcytidine-5'-triphosphate; 3-Oxo-3-ureidopropanoate; (Z)-3-Ureidoacrylate peracid; (Z)-3-Peroxyaminoacrylate; Aminoacrylate; Ureidoacrylate; 3-Oxo-3-ureidoisobutyrate; (R)-5,6-Dihydrothymine; (R)-3-Ureidoisobutyrate; 3',5'-Cyclic UMP

[Modules complete in this genome]
Pyrimidine ribonucleotide biosynthesis, UMP => UDP/UTP,CDP/CTP (M00052)

[Related pathways]
Pentose phosphate pathway; Arginine biosynthesis; Alanine, aspartate and glutamate metabolism; Valine, leucine and isoleucine degradation; beta-Alanine metabolism
